GRMZM2G050550 targets
Zea mays, PlantRegMap

Family: MYB
Method: promoter scan with the factor's binding motif, no further support

Genes with the motif in their promoter (538):
AC149828.2_FG004, AC177893.3_FG006, AC185605.3_FG003, AC186417.3_FG004, AC186656.4_FG012, AC187142.3_FG007, AC190496.1_FG002, AC194174.3_FG003, AC195794.3_FG002, AC195999.3_FG005, AC197340.3_FG004, AC198518.3_FG003, AC200069.4_FG002, AC200627.3_FG005, AC201797.4_FG006, AC202974.3_FG004, AC203535.4_FG006, AC205250.3_FG006, AC206425.3_FG002, AC206780.3_FG004, AC210189.3_FG003, AC211164.5_FG003, AC211996.4_FG002, AC212287.4_FG002, AC217560.3_FG001,
AC217887.3_FG005, AC234155.1_FG003, EF517601.1_FG025, gpm300, GRMZM2G000380, GRMZM2G000713, GRMZM2G001777, GRMZM2G004006, GRMZM2G004408, GRMZM2G004572, GRMZM2G004909, GRMZM2G005344, GRMZM2G005583, GRMZM2G006246, GRMZM2G006821, GRMZM2G006878, GRMZM2G008061, GRMZM2G009849, GRMZM2G010097, GRMZM2G010286, GRMZM2G010929, GRMZM2G011101, GRMZM2G011473, GRMZM2G012566, GRMZM2G013357,
GRMZM2G013456, GRMZM2G013934, GRMZM2G014905, GRMZM2G015844, GRMZM2G016184, GRMZM2G016236, GRMZM2G016382, GRMZM2G016511, GRMZM2G017137, GRMZM2G017404, GRMZM2G017671, GRMZM2G018217, GRMZM2G018855, GRMZM2G019050, GRMZM2G019251, GRMZM2G020034, GRMZM2G020920, GRMZM2G021912, GRMZM2G022662, GRMZM2G023105, GRMZM2G023214, GRMZM2G024155, GRMZM2G024482, GRMZM2G024527, GRMZM2G024686,
GRMZM2G025954, GRMZM2G026322, GRMZM2G026546, GRMZM2G026649, GRMZM2G027193, GRMZM2G027209, GRMZM2G027535, GRMZM2G028928, GRMZM2G029242, GRMZM2G029243, GRMZM2G029543, GRMZM2G030341, GRMZM2G031338, GRMZM2G031493, GRMZM2G032350, GRMZM2G032409, GRMZM2G032640, GRMZM2G034155, GRMZM2G034183, GRMZM2G035049, GRMZM2G035325, GRMZM2G035430, GRMZM2G035944, GRMZM2G036418, GRMZM2G036634,
GRMZM2G037094, GRMZM2G037334, GRMZM2G037823, GRMZM2G039538, GRMZM2G039577, GRMZM2G039592, GRMZM2G039622, GRMZM2G039797, GRMZM2G040247, GRMZM2G040320, GRMZM2G040587, GRMZM2G041645, GRMZM2G041724, GRMZM2G042461, GRMZM2G042604, GRMZM2G043095, GRMZM2G043277, GRMZM2G044180, GRMZM2G044908, GRMZM2G045544, GRMZM2G045820, GRMZM2G046191, GRMZM2G046321, GRMZM2G047564, GRMZM2G047616,
GRMZM2G047910, GRMZM2G048324, GRMZM2G049091, GRMZM2G050172, GRMZM2G050693, GRMZM2G050709, GRMZM2G051129, GRMZM2G051172, GRMZM2G051192, GRMZM2G051896, GRMZM2G054076, GRMZM2G054149, GRMZM2G054201, GRMZM2G054936, GRMZM2G055413, GRMZM2G055545, GRMZM2G056419, GRMZM2G057772, GRMZM2G058120, GRMZM2G058456, GRMZM2G058966, GRMZM2G059851, GRMZM2G060070, GRMZM2G061321, GRMZM2G061704,
GRMZM2G062394, GRMZM2G062552, GRMZM2G063220, GRMZM2G063394, GRMZM2G064159, GRMZM2G064219, GRMZM2G064710, GRMZM2G064868, GRMZM2G065665, GRMZM2G066293, GRMZM2G066950, GRMZM2G068657, GRMZM2G069016, GRMZM2G069602, GRMZM2G069970, GRMZM2G070015, GRMZM2G070462, GRMZM2G071076, GRMZM2G071370, GRMZM2G072513, GRMZM2G072578, GRMZM2G072911, GRMZM2G073349, GRMZM2G073943, GRMZM2G075415,
GRMZM2G075463, GRMZM2G075496, GRMZM2G075637, GRMZM2G075782, GRMZM2G076474, GRMZM2G077293, GRMZM2G078116, GRMZM2G078396, GRMZM2G078941, GRMZM2G079785, GRMZM2G079928, GRMZM2G080174, GRMZM2G080442, GRMZM2G081013, GRMZM2G081310, GRMZM2G081322, GRMZM2G082167, GRMZM2G086132, GRMZM2G086242, GRMZM2G086925, GRMZM2G088727, GRMZM2G089159, GRMZM2G089273, GRMZM2G090505, GRMZM2G091124,
GRMZM2G092616, GRMZM2G092652, GRMZM2G093164, GRMZM2G093720, GRMZM2G094586, GRMZM2G094716, GRMZM2G095400, GRMZM2G097605, GRMZM2G098187, GRMZM2G098423, GRMZM2G098606, GRMZM2G098739, GRMZM2G098797, GRMZM2G100726, GRMZM2G101874, GRMZM2G102494, GRMZM2G103892, GRMZM2G104226, GRMZM2G104353, GRMZM2G104741, GRMZM2G105531, GRMZM2G105750, GRMZM2G105822, GRMZM2G106056, GRMZM2G106108,
GRMZM2G107629, GRMZM2G107654, GRMZM2G107938, GRMZM2G107956, GRMZM2G108040, GRMZM2G108364, GRMZM2G108477, GRMZM2G109070, GRMZM2G109327, GRMZM2G109966, GRMZM2G110109, GRMZM2G110622, GRMZM2G111436, GRMZM2G111710, GRMZM2G112242, GRMZM2G112686, GRMZM2G113191, GRMZM2G113902, GRMZM2G113917, GRMZM2G114895, GRMZM2G114954, GRMZM2G115176, GRMZM2G115398, GRMZM2G117022, GRMZM2G117166,
GRMZM2G117949, GRMZM2G118104, GRMZM2G118786, GRMZM2G119736, GRMZM2G120621, GRMZM2G120724, GRMZM2G121546, GRMZM2G121573, GRMZM2G121957, GRMZM2G122344, GRMZM2G123365, GRMZM2G123428, GRMZM2G124602, GRMZM2G124975, GRMZM2G125487, GRMZM2G125575, GRMZM2G126253, GRMZM2G126468, GRMZM2G126574, GRMZM2G127115, GRMZM2G127147, GRMZM2G127581, GRMZM2G128131, GRMZM2G128504, GRMZM2G129155,
GRMZM2G130358, GRMZM2G130912, GRMZM2G131873, GRMZM2G131998, GRMZM2G132780, GRMZM2G133620, GRMZM2G134047, GRMZM2G134340, GRMZM2G134341, GRMZM2G135186, GRMZM2G135834, GRMZM2G136139, GRMZM2G136996, GRMZM2G137883, GRMZM2G138429, GRMZM2G138511, GRMZM2G139022, GRMZM2G139462, GRMZM2G139760, GRMZM2G139855, GRMZM2G140070, GRMZM2G140537, GRMZM2G142597, GRMZM2G143457, GRMZM2G144071,
GRMZM2G144653, GRMZM2G144853, GRMZM2G144971, GRMZM2G145305, GRMZM2G145444, GRMZM2G145451, GRMZM2G145854, GRMZM2G146041, GRMZM2G146158, GRMZM2G147362, GRMZM2G147418, GRMZM2G147701, GRMZM2G147791, GRMZM2G148167, GRMZM2G148904, GRMZM2G149520, GRMZM2G150209, GRMZM2G150262, GRMZM2G150532, GRMZM2G150796, GRMZM2G150823, GRMZM2G150834, GRMZM2G151195, GRMZM2G151644, GRMZM2G151734,
GRMZM2G152056, GRMZM2G152548, GRMZM2G152616, GRMZM2G155242, GRMZM2G155370, GRMZM2G155680, GRMZM2G157177, GRMZM2G158811, GRMZM2G159246, GRMZM2G159660, GRMZM2G159981, GRMZM2G160983, GRMZM2G161411, GRMZM2G161540, GRMZM2G162079, GRMZM2G162292, GRMZM2G162336, GRMZM2G162546, GRMZM2G162574, GRMZM2G163067, GRMZM2G163304, GRMZM2G163849, GRMZM2G164781, GRMZM2G165511, GRMZM2G168506,
GRMZM2G169220, GRMZM2G169227, GRMZM2G169241, GRMZM2G169548, GRMZM2G170509, GRMZM2G170532, GRMZM2G170829, GRMZM2G170958, GRMZM2G171616, GRMZM2G172192, GRMZM2G172586, GRMZM2G173926, GRMZM2G174137, GRMZM2G174776, GRMZM2G175236, GRMZM2G175499, GRMZM2G175513, GRMZM2G175576, GRMZM2G176499, GRMZM2G177192, GRMZM2G177621, GRMZM2G178990, GRMZM2G179336, GRMZM2G180160, GRMZM2G180622,
GRMZM2G180699, GRMZM2G180979, GRMZM2G300801, GRMZM2G302927, GRMZM2G304528, GRMZM2G304915, GRMZM2G305238, GRMZM2G305254, GRMZM2G312438, GRMZM2G313009, GRMZM2G315072, GRMZM2G317738, GRMZM2G318671, GRMZM2G322328, GRMZM2G323672, GRMZM2G323679, GRMZM2G323838, GRMZM2G324781, GRMZM2G325612, GRMZM2G325749, GRMZM2G327208, GRMZM2G328555, GRMZM2G330384, GRMZM2G330731, GRMZM2G330757,
GRMZM2G331316, GRMZM2G332225, GRMZM2G333045, GRMZM2G336437, GRMZM2G337845, GRMZM2G339563, GRMZM2G339699, GRMZM2G342515, GRMZM2G342539, GRMZM2G342691, GRMZM2G344388, GRMZM2G344416, GRMZM2G344993, GRMZM2G346757, GRMZM2G348512, GRMZM2G352159, GRMZM2G352379, GRMZM2G352798, GRMZM2G353107, GRMZM2G353856, GRMZM2G356338, GRMZM2G357124, GRMZM2G357734, GRMZM2G359217, GRMZM2G360589,
GRMZM2G361535, GRMZM2G361783, GRMZM2G362198, GRMZM2G363186, GRMZM2G366485, GRMZM2G366935, GRMZM2G367367, GRMZM2G367857, GRMZM2G368410, GRMZM2G371167, GRMZM2G372930, GRMZM2G374248, GRMZM2G374881, GRMZM2G377303, GRMZM2G382569, GRMZM2G385931, GRMZM2G402165, GRMZM2G403076, GRMZM2G403609, GRMZM2G406075, GRMZM2G409358, GRMZM2G411916, GRMZM2G412436, GRMZM2G413972, GRMZM2G415229,
GRMZM2G415846, GRMZM2G416667, GRMZM2G419455, GRMZM2G422045, GRMZM2G422651, GRMZM2G426467, GRMZM2G429110, GRMZM2G429807, GRMZM2G430308, GRMZM2G430780, GRMZM2G431030, GRMZM2G433076, GRMZM2G434203, GRMZM2G435979, GRMZM2G437711, GRMZM2G437912, GRMZM2G438129, GRMZM2G438824, GRMZM2G441347, GRMZM2G442551, GRMZM2G447791, GRMZM2G453296, GRMZM2G454581, GRMZM2G456835, GRMZM2G466292,
GRMZM2G471529, GRMZM2G474546, GRMZM2G475257, GRMZM2G476107, GRMZM2G480687, GRMZM2G498547, GRMZM2G505187, GRMZM2G505197, GRMZM2G505324, GRMZM2G532922, GRMZM2G541230, GRMZM2G587543, GRMZM2G700200, GRMZM2G700905, GRMZM2G702064, GRMZM2G702068, GRMZM2G702103, GRMZM2G702113, GRMZM2G703055, GRMZM5G801958, GRMZM5G809292, GRMZM5G810047, GRMZM5G810756, GRMZM5G817336, GRMZM5G818213,
GRMZM5G827575, GRMZM5G827684, GRMZM5G830983, GRMZM5G831313, GRMZM5G833747, GRMZM5G835323, GRMZM5G836332, GRMZM5G838727, GRMZM5G839005, GRMZM5G840887, GRMZM5G843584, GRMZM5G845129, GRMZM5G851564, GRMZM5G862931, GRMZM5G862959, GRMZM5G867121, GRMZM5G868683, GRMZM5G869530, GRMZM5G871131, GRMZM5G871463, GRMZM5G872279, GRMZM5G872956, GRMZM5G874112, GRMZM5G877815, GRMZM5G882351,
GRMZM5G883250, GRMZM5G883545, GRMZM5G886785, GRMZM5G888352, GRMZM5G892642, GRMZM5G892806, GRMZM5G893976, GRMZM5G894709, GRMZM6G267785, GRMZM6G748133, pht6, sbp29, sfp2
